Pathway: Glycine, serine and threonine metabolism - Atlantibacter hermannii
KEGG pathway ahn00260
Organism: Atlantibacter hermannii (Prokaryotes > Bacteria > Enterobacteria > Atlantibacter)
The steps and any description are KEGG's general ones. This genome's genes are matched to them by orthology.
Class: Metabolism > Amino acid metabolism

Threonine biosynthesis, aspartate => homoserine => threonine (module M00018, complete in this genome)
Step 1: L-Aspartate => 4-Phospho-L-aspartate. ATP + L-Aspartate <=> ADP + 4-Phospho-L-aspartate (R00480, EC 2.7.2.4). Catalysed by aspartate kinase: lysC (NCTC12129_04618); bifunctional aspartokinase / homoserine dehydrogenase 1: thrA (NCTC12129_04276); bifunctional aspartokinase / homoserine dehydrogenase 2: metL_2 (NCTC12129_04821).
Step 2: 4-Phospho-L-aspartate => L-Aspartate 4-semialdehyde. L-Aspartate 4-semialdehyde + Orthophosphate + NADP+ <=> 4-Phospho-L-aspartate + NADPH + H+ (R02291, EC 1.2.1.11). Catalysed by aspartate-semialdehyde dehydrogenase: asd (NCTC12129_00349).
Step 3: L-Aspartate 4-semialdehyde <=> L-Homoserine. L-Homoserine + NAD+ <=> L-Aspartate 4-semialdehyde + NADH + H+ (R01773, EC 1.1.1.3). Catalysed by bifunctional aspartokinase / homoserine dehydrogenase 1: thrA; bifunctional aspartokinase / homoserine dehydrogenase 2: metL_2. Alternatively: L-Homoserine + NADP+ <=> L-Aspartate 4-semialdehyde + NADPH + H+ (R01775, EC 1.1.1.3). Catalysed by bifunctional aspartokinase / homoserine dehydrogenase 1: thrA; bifunctional aspartokinase / homoserine dehydrogenase 2: metL_2.
Step 4: L-Homoserine => O-Phospho-L-homoserine. ATP + L-Homoserine <=> ADP + O-Phospho-L-homoserine (R01771, EC 2.7.1.39). Catalysed by homoserine kinase: thrB (NCTC12129_04275).
Step 5: O-Phospho-L-homoserine => L-Threonine. O-Phospho-L-homoserine + H2O <=> L-Threonine + Orthophosphate (R01466, EC 4.2.3.1). Catalysed by threonine synthase: thrC_1 (NCTC12129_04273).

Serine biosynthesis, glycerate-3P => serine (module M00020, complete in this genome)
Step 1: 3-Phospho-D-glycerate <=> 3-Phosphonooxypyruvate. 3-Phospho-D-glycerate + NAD+ <=> 3-Phosphonooxypyruvate + NADH + H+ (R01513, EC 1.1.1.95). Catalysed by D-3-phosphoglycerate dehydrogenase / 2-oxoglutarate reductase: serA_1 (NCTC12129_04105), serA_2 (NCTC12129_04106).
Step 2: 3-Phosphonooxypyruvate <=> O-Phospho-L-serine. O-Phospho-L-serine + 2-Oxoglutarate <=> 3-Phosphonooxypyruvate + L-Glutamate (R04173, EC 2.6.1.52). Catalysed by phosphoserine aminotransferase: serC (NCTC12129_01845).
Step 3: O-Phospho-L-serine => L-Serine. O-Phospho-L-serine + H2O <=> L-Serine + Orthophosphate (R00582, EC 3.1.3.3). Catalysed by phosphoserine phosphatase: serB (NCTC12129_00712).

Glycine cleavage system (module M00621, complete in this genome)
Step 1: Glycine + Lipoylprotein <=> [Protein]-S8-aminomethyldihydrolipoyllysine + CO2 (R03425, EC 1.4.4.2). Catalysed by glycine cleavage system P protein (glycine dehydrogenase): gcvP_2 (NCTC12129_04094).
Step 2: [Protein]-S8-aminomethyldihydrolipoyllysine + Tetrahydrofolate <=> Dihydrolipoylprotein + 5,10-Methylenetetrahydrofolate + Ammonia (R04125, EC 2.1.2.10). Catalysed by glycine cleavage system T protein (aminomethyltransferase): gcvT_1 (NCTC12129_04096).
Step 3: Dihydrolipoylprotein => Lipoylprotein. Dihydrolipoylprotein + NAD+ <=> Lipoylprotein + NADH + H+ (R03815, EC 1.8.1.4). Catalysed by dihydrolipoyl dehydrogenase: lpdA (NCTC12129_00906).
Step 4: From the substrate of step 2: Glycine + Tetrahydrofolate => Ammonia + 5,10-Methylenetetrahydrofolate. Glycine + Tetrahydrofolate + NAD+ <=> 5,10-Methylenetetrahydrofolate + Ammonia + CO2 + NADH + H+ (R01221, EC 1.4.1.27). Catalysed by glycine cleavage system P protein (glycine dehydrogenase): gcvP_2; dihydrolipoyl dehydrogenase: lpdA; glycine cleavage system T protein (aminomethyltransferase): gcvT_1; glycine cleavage system H protein: gcvH (NCTC12129_04095).

Further reactions
* Glycine <=> L-Serine. 5,10-Methylenetetrahydrofolate + Glycine + H2O <=> Tetrahydrofolate + L-Serine (R00945, EC 2.1.2.1). Catalysed by glycine hydroxymethyltransferase: glyA_2 (NCTC12129_01286).
* L-Serine => Pyruvate. L-Serine <=> Pyruvate + Ammonia (R00220, EC 4.3.1.17, 4.3.1.19). Catalysed by L-serine dehydratase: sdaB (NCTC12129_03987), sdaA (NCTC12129_02033); threonine dehydratase: tdcB (NCTC12129_02496), ilvA (NCTC12129_04782).
* L-Threonine <=> Glycine. L-Threonine <=> Glycine + Acetaldehyde (R00751, EC 4.1.2.48). Catalysed by threonine aldolase: ltaE (NCTC12129_01813).
* Glycine <=> L-2-Amino-3-oxobutanoic acid. Acetyl-CoA + Glycine <=> CoA + L-2-Amino-3-oxobutanoic acid (R00371, EC 2.3.1.29). Catalysed by glycine C-acetyltransferase: kbl (NCTC12129_04875).
* Glycine <=> L-Allothreonine. L-Allothreonine <=> Glycine + Acetaldehyde (R06171, EC 4.1.2.48). Catalysed by threonine aldolase: ltaE.
* L-Allothreonine => L-2-Amino-3-oxobutanoic acid. L-Allothreonine + NADP+ <=> L-2-Amino-3-oxobutanoic acid + NADPH + H+ (R10851, EC 1.1.1.381). Catalysed by 3-hydroxy acid dehydrogenase / malonic semialdehyde reductase: ydfG (NCTC12129_02523).
* L-Threonine => 2-Oxobutanoate. L-Threonine <=> 2-Oxobutanoate + Ammonia (R00996, EC 4.3.1.19). Catalysed by threonine dehydratase: tdcB, ilvA.
* L-Threonine => L-2-Amino-3-oxobutanoic acid. L-Threonine + NAD+ <=> L-2-Amino-3-oxobutanoic acid + NADH + H+ (R01465, EC 1.1.1.103). Catalysed by threonine 3-dehydrogenase: tdh_2 (NCTC12129_04874).
* L-Serine <=> D-Serine (R00589, EC 5.1.1.10). Catalysed by amino-acid racemase: ygeA (NCTC12129_04035).
* D-Serine <=> Pyruvate. D-Serine <=> Pyruvate + Ammonia (R00221, EC 4.3.1.18). Catalysed by D-serine dehydratase: dsdA (NCTC12129_00668).
* L-Serine => Phosphatidylserine. CDP-diacylglycerol + L-Serine <=> CMP + Phosphatidylserine (R01800, EC 2.7.8.8). Catalysed by CDP-diacylglycerol---serine O-phosphatidyltransferase: pssA (NCTC12129_03823).
* L-Serine => L-Tryptophan. L-Serine + Indoleglycerol phosphate <=> L-Tryptophan + D-Glyceraldehyde 3-phosphate + H2O (R02722, EC 4.2.1.20). Catalysed by tryptophan synthase alpha chain: trpA (NCTC12129_02920); tryptophan synthase beta chain: trpB (NCTC12129_02919).
* D-Glycerate <=> Hydroxypyruvate. D-Glycerate + NAD+ <=> Hydroxypyruvate + NADH + H+ (R01388, EC 1.1.1.81). Catalysed by glyoxylate/hydroxypyruvate/2-ketogluconate reductase: tkrA (NCTC12129_00134); glyoxylate/hydroxypyruvate reductase: ycdW (NCTC12129_03197).
* D-Glycerate <=> Hydroxypyruvate. D-Glycerate + NADP+ <=> Hydroxypyruvate + NADPH + H+ (R01392, EC 1.1.1.79, 1.1.1.81). Catalysed by glyoxylate/hydroxypyruvate/2-ketogluconate reductase: tkrA; glyoxylate/hydroxypyruvate reductase: ycdW.
* D-Glycerate => 2-Phospho-D-glycerate. D-Glycerate + ATP <=> 2-Phospho-D-glycerate + ADP (R08572, EC 2.7.1.165). Catalysed by glycerate 2-kinase: glxK_2 (NCTC12129_04310), glxK_1 (NCTC12129_03975).
* 2-Phospho-D-glycerate <=> 3-Phospho-D-glycerate (R01518, EC 5.4.2.11, 5.4.2.12). Catalysed by 2,3-bisphosphoglycerate-dependent phosphoglycerate mutase: gpmA (NCTC12129_03461); 2,3-bisphosphoglycerate-independent phosphoglycerate mutase: gpmI (NCTC12129_04869); 2,3-bisphosphoglycerate-dependent phosphoglycerate mutase: gpmB_2 (NCTC12129_04286), gpmB_1 (NCTC12129_00020).

Modules complete in this genome
* Serine biosynthesis, glycerate-3P => serine (M00020)
* Threonine biosynthesis, aspartate => homoserine => threonine (M00018)
* Glycine cleavage system (M00621)
